Organism: Rhipidura dahli. Proteins placed by automatic annotation (unreviewed entries).

Sub-pathway: XMP from IMP
Step 1 of 1: IMP dehydrogenase (EC 1.1.1.205). Genes: Impdh2 (RHIDAH_R11891, A0A7K9WMF2)
  IMP + NAD(+) + H2O = XMP + NADH + H(+) [RHEA:11708]

Pathway: XMP biosynthesis via de novo pathway (purine metabolism) in Rhipidura dahli.
